(R)-pantothenate biosynthesis in Isoalcanivorax pacificus W11-5

Class: Cofactor biosynthesis. Proteins placed by automatic annotation (unreviewed entries).

Sub-pathway: (R)-pantoate from 3-methyl-2-oxobutanoate
Step 1 of 2: 3-methyl-2-oxobutanoate hydroxymethyltransferase (EC 2.1.2.11). Genes: panB (S7S_15945, A0A0B4XQY8), panB (S7S_17140, A0A0B4XT07)
  (6R)-5,10-methylene-5,6,7,8-tetrahydrofolate + 3-methyl-2-oxobutanoate + H2O = 2-dehydropantoate + (6S)-5,6,7,8-tetrahydrofolate [RHEA:11824]
Step 2 of 2: 2-dehydropantoate 2-reductase (EC 1.1.1.169). Genes: S7S_05020 (A0A0B4XH20), S7S_06885 (A0A0B4XMN8)
  (R)-pantoate + NADP(+) = 2-dehydropantoate + NADPH + H(+) [RHEA:16233]

Sub-pathway: beta-alanine from L-aspartate
Step 1 of 1: aspartate 1-decarboxylase (EC 4.1.1.11). Genes: panD (S7S_15955, A0A0B4XSZ8)
  L-aspartate + H(+) = beta-alanine + CO2 [RHEA:19497]

Sub-pathway: (R)-pantothenate from (R)-pantoate and beta-alanine
Step 1 of 1: pantoate--beta-alanine ligase (AMP-forming) (EC 6.3.2.1). Genes: panC (S7S_15950, A0A0B4XTG5)
  (R)-pantoate + beta-alanine + ATP = (R)-pantothenate + AMP + diphosphate + H(+) [RHEA:10912]
